Iron-sulfur cluster biosynthesis in Clostridium butyricum E4 str. BoNT E BL5262

Class: Cofactor biosynthesis. Proteins placed by automatic annotation (unreviewed entries).

Member: cysteine desulfurase (EC 2.8.1.7). Genes: nifS (CLP_2741, C4IHL0)
  (sulfur carrier)-H + L-cysteine = (sulfur carrier)-SH + L-alanine [RHEA:43892]
